Murein Biosynthesis in Marinobacter zhejiangensis CGMCC 1 7061
Subsystem of EMBL GEMs Marinobacter zhejiangensis CGMCC 1 7061, a genome-scale metabolic model of Marinobacter zhejiangensis CGMCC 1 7061. It holds 12 reactions and 8 genes.
The model file names no subsystems; reactions are grouped by the subsystem or pathway that their identifiers have in BiGG, VMH, KEGG or MetaCyc, so a group may be only a fragment of its pathway.

1. Murein D,D-carboxypeptidase (murein5p3p) (periplasm) (MDDCP5pp), EC 3.4.16.4
   H2O + Two linked disacharide pentapeptide and tripeptide murein units (uncrosslinked, middle of chain) -> D-Alanine + Two linked disacharide tetrapeptide and tripeptide murein units (uncrosslinked, middle of chain)  (periplasm)
   Genes: WP_092021086.1 or WP_092026430.1

2. Murein L,D-carboxypeptidase (murein4p3p) (periplasm) (MLDCP2Bpp), EC 3.4.17.13
   H2O + Two linked disacharide tetrapeptide and tripeptide murein units (uncrosslinked, middle of chain) -> D-Alanine + Two linked disacharide tripeptide murein units (uncrosslinked, middle of chain)  (periplasm)

3. Murein polymerizing transglycosylase (MPTG)
   2 Undecaprenyl-diphospho-N-acetylmuramoyl-(N-acetylglucosamine)-L-ala-D-glu-meso-2,6-diaminopimeloyl-D-ala-D-ala [cytosol] -> 2 H+ [cytosol] + 2 Undecaprenyl diphosphate [cytosol] + Two linked disacharide pentapeptide murein units (uncrosslinked, middle of chain) [periplasm]
   Genes: WP_092020844.1 or WP_092024294.1 or (WP_092020844.1 and WP_092024233.1) or (WP_092024233.1 and WP_092024294.1)

4. Murein crosslinking transpeptidase 1A:(A2pm->D-ala) (periplasm) (MCTP1App)
   Two linked disacharide pentapeptide murein units (uncrosslinked, middle of chain) -> D-Alanine + Two disacharide linked murein units, pentapeptide crosslinked tetrapeptide (A2pm->D-ala) (middle of chain)  (periplasm)
   Genes: WP_092020844.1 or WP_092024294.1 or WP_092026288.1 or WP_092026422.1

5. Murein D,D-carboxypeptidase (murein5px4p) (periplasm) (MDDCP1pp), EC 3.4.16.4
   H2O + Two disacharide linked murein units, pentapeptide crosslinked tetrapeptide (A2pm->D-ala) (middle of chain) -> D-Alanine + Two disacharide linked murein units, tetrapeptide corsslinked tetrapeptide (A2pm->D-ala) (middle of chain)  (periplasm)
   Genes: WP_092021086.1 or WP_092026430.1

6. Murein L,D-carboxypeptidase (murein5px4p) (periplasm) (MLDCP1App), EC 3.4.17.13
   H2O + Two disacharide linked murein units, pentapeptide crosslinked tetrapeptide (A2pm->D-ala) (middle of chain) -> D-Alanyl-D-alanine + Two disacharide linked murein units, tripeptide crosslinked tetrapeptide (A2pm->D-ala) (middle of chain)  (periplasm)

7. Murein crosslinking transpeptidase 1B:(A2pm->A2pm) (periplasm) (MCTP1Bpp)
   Two linked disacharide pentapeptide murein units (uncrosslinked, middle of chain) -> D-Alanyl-D-alanine + Two disacharide linked murein units, pentapeptide corsslinked tripeptide (A2pm->A2pm) (middle of chain)  (periplasm)
   Genes: WP_092020844.1 or WP_092024294.1

8. Murein D,D-carboxypeptidase (murein5p5p) (periplasm) (MDDCP3pp), EC 3.4.16.4
   H2O + Two linked disacharide pentapeptide murein units (uncrosslinked, middle of chain) -> D-Alanine + Two linked disacharide pentapeptide and tetrapeptide murein units (uncrosslinked, middle of chain)  (periplasm)
   Genes: WP_092021086.1 or WP_092026430.1

9. Murein D,D-carboxypeptidase (murein5p4p) (periplasm) (MDDCP4pp), EC 3.4.16.4
   H2O + Two linked disacharide pentapeptide and tetrapeptide murein units (uncrosslinked, middle of chain) -> D-Alanine + Two linked disacharide tetrapeptide murein units (uncrosslinked, middle of chain)  (periplasm)
   Genes: WP_092021086.1 or WP_092026430.1

10. Murein polymerizing transglycosylase 2 (three linked units) (MPTG2)
   Undecaprenyl-diphospho-N-acetylmuramoyl-(N-acetylglucosamine)-L-ala-D-glu-meso-2,6-diaminopimeloyl-D-ala-D-ala [cytosol] + Two linked disacharide pentapeptide murein units (uncrosslinked, middle of chain) [periplasm] -> H+ [cytosol] + Undecaprenyl diphosphate [cytosol] + Three linked disacharide pentapeptide murein units (uncrosslinked, middle of chain) [periplasm]
   Genes: WP_092020844.1 or WP_092022408.1 or WP_092024294.1 or (WP_092020844.1 and WP_092024233.1) or (WP_092024233.1 and WP_092024294.1)

11. Murein crosslinking transpeptidase 1A:(A2pm->D-ala) (periplasm) (MCTP2App)
   Three linked disacharide pentapeptide murein units (uncrosslinked, middle of chain) -> 2 D-Alanine + Three disacharide linked murein units (pentapeptide crosslinked tetrapeptide (A2pm->D-ala) tetrapeptide corsslinked tetrapeptide (A2pm->D-ala)) (middle of chain)  (periplasm)
   Genes: WP_092020844.1 or WP_092024294.1 or WP_092026288.1 or WP_092026422.1

12. Murein D,D-carboxypeptidase (murein5px4px4p) (periplasm) (MDDCP2pp), EC 3.4.16.4
   H2O + Three disacharide linked murein units (pentapeptide crosslinked tetrapeptide (A2pm->D-ala) tetrapeptide corsslinked tetrapeptide (A2pm->D-ala)) (middle of chain) -> D-Alanine + Three disacharide linked murein units (tetrapeptide crosslinked tetrapeptide (A2pm->D-ala) & tetrapeptide corsslinked tetrapeptide (A2pm->D-ala)) (middle of chain)  (periplasm)
   Genes: WP_092021086.1 or WP_092026430.1